Organism: Ferrimonas marina. Proteins placed by automatic annotation (unreviewed entries).

Sub-pathway: isopentenyl diphosphate from 1-deoxy-D-xylulose 5-phosphate
Step 1 of 6: 1-deoxy-D-xylulose-5-phosphate reductoisomerase (EC 1.1.1.267). Genes: dxr (SAMN02745129_4184, A0A1M5YFB3)
  2-C-methyl-D-erythritol 4-phosphate + NADP(+) = 1-deoxy-D-xylulose 5-phosphate + NADPH + H(+) [RHEA:13717]
Step 2 of 6: 2-C-methyl-D-erythritol 4-phosphate cytidylyltransferase (EC 2.7.7.60). Genes: ispD (SAMN02745129_0572, A0A1M5ZTX3)
  2-C-methyl-D-erythritol 4-phosphate + CTP + H(+) = 4-CDP-2-C-methyl-D-erythritol + diphosphate [RHEA:13429]
Step 3 of 6: 4-(cytidine 5'-diphospho)-2-C-methyl-D-erythritol kinase (EC 2.7.1.148). Genes: ispE (SAMN02745129_1956, A0A1M5SCX0)
  4-CDP-2-C-methyl-D-erythritol + ATP = 4-CDP-2-C-methyl-D-erythritol 2-phosphate + ADP + H(+) [RHEA:18437]
Step 4 of 6: 2-C-methyl-D-erythritol 2,4-cyclodiphosphate synthase (EC 4.6.1.12). Genes: ispF (SAMN02745129_0573, A0A1M5ZTS8)
  4-CDP-2-C-methyl-D-erythritol 2-phosphate = 2-C-methyl-D-erythritol 2,4-cyclic diphosphate + CMP [RHEA:23864]
Step 5 of 6: (E)-4-hydroxy-3-methylbut-2-enyl-diphosphate synthase (flavodoxin) (EC 1.17.7.3). Genes: ispG (SAMN02745129_1861, A0A1M5S411)
  (2E)-4-hydroxy-3-methylbut-2-enyl diphosphate + oxidized [flavodoxin] + H2O + 2 H(+) = 2-C-methyl-D-erythritol 2,4-cyclic diphosphate + reduced [flavodoxin] [RHEA:43604]
Step 6 of 6: 4-hydroxy-3-methylbut-2-enyl diphosphate reductase (EC 1.17.7.4). Genes: ispH (SAMN02745129_3035, A0A1M5VWI8)
  isopentenyl diphosphate + 2 oxidized [2Fe-2S]-[ferredoxin] + H2O = (2E)-4-hydroxy-3-methylbut-2-enyl diphosphate + 2 reduced [2Fe-2S]-[ferredoxin] + 2 H(+) [RHEA:24488]
  dimethylallyl diphosphate + 2 oxidized [2Fe-2S]-[ferredoxin] + H2O = (2E)-4-hydroxy-3-methylbut-2-enyl diphosphate + 2 reduced [2Fe-2S]-[ferredoxin] + 2 H(+) [RHEA:24825]

Pathway: isopentenyl diphosphate biosynthesis via DXP pathway (isoprenoid biosynthesis) in Ferrimonas marina.
